7,8-dihydroneopterin triphosphate biosynthesis in Idiomarina zobellii

Class: Cofactor biosynthesis. Proteins placed by automatic annotation (unreviewed entries).

Sub-pathway: 7,8-dihydroneopterin triphosphate from GTP
Step 1 of 1: GTP cyclohydrolase I (EC 3.5.4.16). Genes: folE2 (AFK76_11920, A0A837NE35)
  GTP + H2O = 7,8-dihydroneopterin 3'-triphosphate + formate + H(+) [RHEA:17473]
